A KEGG organism pathway
Organism: Engelhardtia mirabilis (Prokaryotes > Bacteria > Planctomycetota > Engelhardtia)
Genes are placed on KEGG's reference pathway by orthology. The organism may not use every step.
Only part of this genome's gene assignments is listed here.

Reactions:
  L-Tyrosine => L-Tyrosyl-tRNA(Tyr). ATP + L-Tyrosine + tRNA(Tyr) <=> AMP + Diphosphate + L-Tyrosyl-tRNA(Tyr) (R02918, EC 6.1.1.1). Catalysed by tyrosyl-tRNA synthetase: tyrS (Pla133_25340).
  L-Alanine => L-Alanyl-tRNA. ATP + L-Alanine + tRNA(Ala) <=> AMP + Diphosphate + L-Alanyl-tRNA (R03038, EC 6.1.1.7). Catalysed by alanyl-tRNA synthetase: alaS (Pla133_26120).
  L-Arginine => L-Arginyl-tRNA(Arg). ATP + L-Arginine + tRNA(Arg) <=> AMP + Diphosphate + L-Arginyl-tRNA(Arg) (R03646, EC 6.1.1.19). Catalysed by arginyl-tRNA synthetase: argS_1 (Pla133_08080), argS_2 (Pla133_25030).
  L-Asparagine => L-Asparaginyl-tRNA(Asn). ATP + L-Asparagine + tRNA(Asn) <=> AMP + Diphosphate + L-Asparaginyl-tRNA(Asn) (R03648, EC 6.1.1.22). Catalysed by asparaginyl-tRNA synthetase: asnS (Pla133_23710).
  L-Cysteine => L-Cysteinyl-tRNA(Cys). ATP + L-Cysteine + tRNA(Cys) <=> AMP + Diphosphate + L-Cysteinyl-tRNA(Cys) (R03650, EC 6.1.1.16). Catalysed by cysteinyl-tRNA synthetase: cysS (Pla133_28670).
  L-Glutamine => Glutaminyl-tRNA. ATP + L-Glutamine + tRNA(Gln) <=> AMP + Diphosphate + Glutaminyl-tRNA (R03652, EC 6.1.1.18). Catalysed by glutaminyl-tRNA synthetase: glnS (Pla133_49820).
  Glycine => Glycyl-tRNA(Gly). ATP + Glycine + tRNA(Gly) <=> AMP + Diphosphate + Glycyl-tRNA(Gly) (R03654, EC 6.1.1.14). Catalysed by glycyl-tRNA synthetase: glyQS (Pla133_33820).
  L-Histidine => L-Histidyl-tRNA(His). ATP + L-Histidine + tRNA(His) <=> AMP + Diphosphate + L-Histidyl-tRNA(His) (R03655, EC 6.1.1.21). Catalysed by histidyl-tRNA synthetase: hisS (Pla133_22890).
  L-Isoleucine => L-Isoleucyl-tRNA(Ile). ATP + L-Isoleucine + tRNA(Ile) <=> AMP + Diphosphate + L-Isoleucyl-tRNA(Ile) (R03656, EC 6.1.1.5). Catalysed by isoleucyl-tRNA synthetase: ileS (Pla133_29760).
  L-Leucine => L-Leucyl-tRNA. ATP + L-Leucine + tRNA(Leu) <=> AMP + Diphosphate + L-Leucyl-tRNA (R03657, EC 6.1.1.4). Catalysed by leucyl-tRNA synthetase: leuS (Pla133_23330).
  L-Lysine => L-Lysyl-tRNA. ATP + L-Lysine + tRNA(Lys) <=> AMP + Diphosphate + L-Lysyl-tRNA (R03658, EC 6.1.1.6). Catalysed by lysyl-tRNA synthetase, class II: lysS (Pla133_23310).
  L-Methionine => L-Methionyl-tRNA. ATP + L-Methionine + tRNA(Met) <=> AMP + Diphosphate + L-Methionyl-tRNA (R03659, EC 6.1.1.10). Catalysed by methionyl-tRNA synthetase: metG (Pla133_37190).
  L-Methionyl-tRNA + 10-Formyltetrahydrofolate <=> Tetrahydrofolate + N-Formylmethionyl-tRNA (R03940, EC 2.1.2.9). Catalysed by methionyl-tRNA formyltransferase: fmt (Pla133_00140), lgrA (Pla133_04380).
  L-Phenylalanine => L-Phenylalanyl-tRNA(Phe). ATP + L-Phenylalanine + tRNA(Phe) <=> AMP + Diphosphate + L-Phenylalanyl-tRNA(Phe) (R03660, EC 6.1.1.20). Catalysed by phenylalanyl-tRNA synthetase alpha chain: pheS (Pla133_24390); phenylalanyl-tRNA synthetase beta chain: pheT (Pla133_24400).
  L-Proline => L-Prolyl-tRNA(Pro). ATP + L-Proline + tRNA(Pro) <=> AMP + Diphosphate + L-Prolyl-tRNA(Pro) (R03661, EC 6.1.1.15). Catalysed by prolyl-tRNA synthetase: proS (Pla133_01320).
  L-Serine => L-Seryl-tRNA(Ser). ATP + L-Serine + tRNA(Ser) <=> AMP + Diphosphate + L-Seryl-tRNA(Ser) (R03662, EC 6.1.1.11). Catalysed by seryl-tRNA synthetase: serS (Pla133_22670).
  L-Threonine => L-Threonyl-tRNA(Thr). ATP + L-Threonine + tRNA(Thr) <=> AMP + Diphosphate + L-Threonyl-tRNA(Thr) (R03663, EC 6.1.1.3). Catalysed by threonyl-tRNA synthetase: thrS (Pla133_17890).
  L-Tryptophan => L-Tryptophanyl-tRNA(Trp). ATP + L-Tryptophan + tRNA(Trp) <=> AMP + Diphosphate + L-Tryptophanyl-tRNA(Trp) (R03664, EC 6.1.1.2). Catalysed by tryptophanyl-tRNA synthetase: trpS (Pla133_39750).
  L-Valine => L-Valyl-tRNA(Val). ATP + L-Valine + tRNA(Val) <=> AMP + Diphosphate + L-Valyl-tRNA(Val) (R03665, EC 6.1.1.9). Catalysed by valyl-tRNA synthetase: valS (Pla133_41000).
  L-Aspartate => L-Aspartyl-tRNA(Asp). tRNA(Asp) + L-Aspartate + ATP <=> L-Aspartyl-tRNA(Asp) + Diphosphate + AMP (R05577, EC 6.1.1.12). Catalysed by aspartyl-tRNA synthetase: aspS (Pla133_24350).
  L-Glutamate => L-Glutamyl-tRNA(Glu). tRNA(Glu) + L-Glutamate + ATP <=> L-Glutamyl-tRNA(Glu) + Diphosphate + AMP (R05578, EC 6.1.1.17). Catalysed by glutamyl-tRNA synthetase: gltX_1 (Pla133_25720), gltX_2 (Pla133_28360).
  L-Serine => L-Seryl-tRNA(Sec). ATP + L-Serine + tRNA(Sec) <=> AMP + Diphosphate + L-Seryl-tRNA(Sec) (R08218, EC 6.1.1.11). Catalysed by seryl-tRNA synthetase: serS.
  L-Seryl-tRNA(Sec) => L-Selenocysteinyl-tRNA(Sec). L-Seryl-tRNA(Sec) + Selenophosphoric acid <=> L-Selenocysteinyl-tRNA(Sec) + Orthophosphate (R08219, EC 2.9.1.1). Catalysed by L-seryl-tRNA(Ser) seleniumtransferase: selA (Pla133_18400).

Other genes on the map:
  Pla133_39620: tRNA-Tyr [K14236]

Name of this pathway: Aminoacyl-tRNA biosynthesis - Engelhardtia mirabilis
KEGG pathway pbap00970
Class: Genetic Information Processing > Translation
